UMP biosynthesis via de novo pathway in Conservatibacter flavescens

Class: Pyrimidine metabolism. Proteins placed by automatic annotation (unreviewed entries).

Sub-pathway: (S)-dihydroorotate from bicarbonate
Step 1 of 3: carbamoyl-phosphate synthase (glutamine-hydrolyzing) (EC 6.3.5.5); glutaminase (EC 3.5.1.2). Genes: carA (CVP05_12325, A0A2M8RZA3)
  hydrogencarbonate + L-glutamine + 2 ATP + H2O = carbamoyl phosphate + L-glutamate + 2 ADP + phosphate + 2 H(+) [RHEA:18633]
  L-glutamine + H2O = L-glutamate + NH4(+) [RHEA:15889]
Step 1 of 3: carbamoyl-phosphate synthase (glutamine-hydrolyzing) (EC 6.3.5.5); carbamoyl-phosphate synthase (ammonia) (EC 6.3.4.16). Genes: carB (CVP05_12320, A0A2M8RZA7)
  hydrogencarbonate + L-glutamine + 2 ATP + H2O = carbamoyl phosphate + L-glutamate + 2 ADP + phosphate + 2 H(+) [RHEA:18633]
  hydrogencarbonate + NH4(+) + 2 ATP = carbamoyl phosphate + 2 ADP + phosphate + 2 H(+) [RHEA:18029]

Sub-pathway: orotate from (S)-dihydroorotate (quinone route)
Step 1 of 1: dihydroorotate dehydrogenase (quinone) (EC 1.3.5.2). Genes: pyrD (CVP05_01315, A0A2M8S5R0)
  (S)-dihydroorotate + a quinone = orotate + a quinol [RHEA:30187]

Sub-pathway: UMP from orotate
Step 1 of 2: orotate phosphoribosyltransferase (EC 2.4.2.10). Genes: pyrE (CVP05_12340, A0A2M8RZC6)
  orotidine 5'-phosphate + diphosphate = orotate + 5-phospho-alpha-D-ribose 1-diphosphate [RHEA:10380]
Step 2 of 2: orotidine-5'-phosphate decarboxylase (EC 4.1.1.23). Genes: pyrF (CVP05_10285, A0A2M8S0H1)
  orotidine 5'-phosphate + H(+) = UMP + CO2 [RHEA:11596]
